Chorismate biosynthesis in Novosphingobium subterraneum

Class: Metabolic intermediate biosynthesis. Proteins placed by automatic annotation (unreviewed entries).

Sub-pathway: chorismate from D-erythrose 4-phosphate and phosphoenolpyruvate
Step 2 of 7: 3-dehydroquinate synthase (EC 4.2.3.4). Genes: aroB (NJ75_01088, A0A0B8ZZA3)
  7-phospho-2-dehydro-3-deoxy-D-arabino-heptonate = 3-dehydroquinate + phosphate [RHEA:21968]
Step 3 of 7: 3-dehydroquinate dehydratase (EC 4.2.1.10). Genes: aroQ (NJ75_00466, A0A0B9AIA3)
  3-dehydroquinate = 3-dehydroshikimate + H2O [RHEA:21096]
Step 4 of 7: shikimate dehydrogenase (NADP(+)) (EC 1.1.1.25). Genes: aroE (NJ75_02133, A0A0B8ZJT5), aroE (NJ75_01623, A0A0B9AB13)
  shikimate + NADP(+) = 3-dehydroshikimate + NADPH + H(+) [RHEA:17737]
Step 5 of 7: shikimate kinase (EC 2.7.1.71). Genes: aroK (NJ75_01089, A0A0B9ACT5)
  shikimate + ATP = 3-phosphoshikimate + ADP + H(+) [RHEA:13121]
Step 6 of 7: 3-phosphoshikimate 1-carboxyvinyltransferase (EC 2.5.1.19). Genes: aroA (NJ75_02162, A0A0B9A7G2)
  3-phosphoshikimate + phosphoenolpyruvate = 5-O-(1-carboxyvinyl)-3-phosphoshikimate + phosphate [RHEA:21256]
Step 7 of 7: chorismate synthase (EC 4.2.3.5). Genes: aroC (NJ75_01682, A0A0B9A868)
  5-O-(1-carboxyvinyl)-3-phosphoshikimate = chorismate + phosphate [RHEA:21020]
